Organism: Brumicola nitratireducens FR1064. Proteins placed by automatic annotation (unreviewed entries).

Member: fructose-bisphosphatase (EC 3.1.3.11). Genes: fbp (GNIT_0317, G4QFC7)
  beta-D-fructose 1,6-bisphosphate + H2O = beta-D-fructose 6-phosphate + phosphate [RHEA:11064]
Member: pyruvate, water dikinase (EC 2.7.9.2). Genes: GNIT_1617 (G4QHA3), GNIT_3372 (G4QN47)
  pyruvate + ATP + H2O = phosphoenolpyruvate + AMP + phosphate + 2 H(+) [RHEA:11364]
Member: glucose-6-phosphate isomerase (EC 5.3.1.9). Genes: pgi (GNIT_2751, G4QID4)
  alpha-D-glucose 6-phosphate = beta-D-fructose 6-phosphate [RHEA:11816]
Member: triose-phosphate isomerase (EC 5.3.1.1). Genes: tpiA (GNIT_2068, G4QGY8)
  D-glyceraldehyde 3-phosphate = dihydroxyacetone phosphate [RHEA:18585]
Member: phosphoenolpyruvate carboxykinase (ATP) (EC 4.1.1.49). Genes: pckA (GNIT_3293, G4QEB3)
  oxaloacetate + ATP = phosphoenolpyruvate + ADP + CO2 [RHEA:18617]

Pathway: gluconeogenesis (carbohydrate biosynthesis) in Brumicola nitratireducens FR1064.
